Urea cycle in Ploceus nigricollis

Class: Nitrogen metabolism. Proteins placed by automatic annotation (unreviewed entries).

Sub-pathway: (N(omega)-L-arginino)succinate from L-aspartate and L-citrulline
Step 1 of 1: argininosuccinate synthase (EC 6.3.4.5). Genes: Ass1 (PLONIG_R00325, A0A7L0Y8N9)
  L-citrulline + L-aspartate + ATP = 2-(N(omega)-L-arginino)succinate + AMP + diphosphate + H(+) [RHEA:10932]

Not placed at a step:
Other members. Genes: Otc (PLONIG_R10182, A0A7L0Y2P0)
